IMP biosynthesis via de novo pathway in Heterodermia speciosa

Class: Purine metabolism. Proteins placed by automatic annotation (unreviewed entries).

Sub-pathway: 5-amino-1-(5-phospho-D-ribosyl)imidazole from N(2)-formyl-N(1)-(5-phospho-D-ribosyl)glycinamide
Step 1 of 2: phosphoribosylformylglycinamidine synthase (EC 6.3.5.3). Genes: HETSPECPRED_002527 (A0A8H3F3X7)
  N(2)-formyl-N(1)-(5-phospho-beta-D-ribosyl)glycinamide + L-glutamine + ATP + H2O = 2-formamido-N(1)-(5-O-phospho-beta-D-ribosyl)acetamidine + L-glutamate + ADP + phosphate + H(+) [RHEA:17129]
Step 2 of 2: phosphoribosylformylglycinamidine cyclo-ligase (EC 6.3.3.1); phosphoribosylamine--glycine ligase (EC 6.3.4.13). Genes: HETSPECPRED_000455 (A0A8H3EUT7)
  2-formamido-N(1)-(5-O-phospho-beta-D-ribosyl)acetamidine + ATP = 5-amino-1-(5-phospho-beta-D-ribosyl)imidazole + ADP + phosphate + H(+) [RHEA:23032]
  5-phospho-beta-D-ribosylamine + glycine + ATP = N(1)-(5-phospho-beta-D-ribosyl)glycinamide + ADP + phosphate + H(+) [RHEA:17453]

Sub-pathway: 5-amino-1-(5-phospho-D-ribosyl)imidazole-4-carboxylate from 5-amino-1-(5-phospho-D-ribosyl)imidazole (carboxylase route)
Step 1 of 1: phosphoribosylaminoimidazole carboxylase (EC 4.1.1.21). Genes: ADE2 (HETSPECPRED_005559, A0A8H3FE17)
  5-amino-1-(5-phospho-D-ribosyl)imidazole-4-carboxylate + H(+) = 5-amino-1-(5-phospho-beta-D-ribosyl)imidazole + CO2 [RHEA:10792]

Sub-pathway: 5-amino-1-(5-phospho-D-ribosyl)imidazole-4-carboxamide from 5-amino-1-(5-phospho-D-ribosyl)imidazole-4-carboxylate
Step 2 of 2: adenylosuccinate lyase (EC 4.3.2.2). Genes: ADE13_1 (HETSPECPRED_001996, A0A8H3EVY6), ADE13_2 (HETSPECPRED_008377, A0A8H3IXI5)
  N(6)-(1,2-dicarboxyethyl)-AMP = fumarate + AMP [RHEA:16853]
  (2S)-2-[5-amino-1-(5-phospho-beta-D-ribosyl)imidazole-4-carboxamido]succinate = 5-amino-1-(5-phospho-beta-D-ribosyl)imidazole-4-carboxamide + fumarate [RHEA:23920]

Sub-pathway: IMP from 5-formamido-1-(5-phospho-D-ribosyl)imidazole-4-carboxamide
Step 1 of 1: IMP cyclohydrolase (EC 3.5.4.10); phosphoribosylaminoimidazolecarboxamide formyltransferase (EC 2.1.2.3). Genes: HETSPECPRED_006156 (A0A8H3EIH6)
  IMP + H2O = 5-formamido-1-(5-phospho-D-ribosyl)imidazole-4-carboxamide [RHEA:18445]
  (6R)-10-formyltetrahydrofolate + 5-amino-1-(5-phospho-beta-D-ribosyl)imidazole-4-carboxamide = 5-formamido-1-(5-phospho-D-ribosyl)imidazole-4-carboxamide + (6S)-5,6,7,8-tetrahydrofolate [RHEA:22192]

Not placed at a step:
Other members. Genes: ADE1 (HETSPECPRED_003174, A0A8H3FAG0), ADE4 (HETSPECPRED_001471, A0A8H3J1N4)
